A KEGG organism pathway
Organism: Allocoprobacillus halotolerans (Prokaryotes > Bacteria > other Bacillota > Allocoprobacillus)
Genes are placed on KEGG's reference pathway by orthology. The organism may not use every step.

[Reactions]
  alpha-D-Ribose 1,2-cyclic phosphate 5-phosphate => D-Ribose 2,5-bisphosphate. alpha-D-Ribose 1,2-cyclic phosphate 5-phosphate + H2O <=> D-Ribose 2,5-bisphosphate (R10972, EC 3.1.4.57). Catalysed by phosphoribosyl 1,2-cyclic phosphate 1,2-diphosphodiesterase: NMU03_11835.
  D-Ribose 2,5-bisphosphate => D-Ribose 5-phosphate. D-Ribose 2,5-bisphosphate + H2O <=> D-Ribose 5-phosphate + Orthophosphate (R10973, EC 3.1.4.57). Catalysed by phosphoribosyl 1,2-cyclic phosphate 1,2-diphosphodiesterase: NMU03_11835.
  2-Aminoethylphosphonate => 2-Acetamidoethylphosphonate. Acetyl-CoA + 2-Aminoethylphosphonate <=> 2-Acetamidoethylphosphonate + CoA (R11479, EC 2.3.1.280). Catalysed by (aminoalkyl)phosphonate N-acetyltransferase / [protein]-L-lysine N-acetyltransferase: NMU03_08430.

Name of this pathway: Phosphonate and phosphinate metabolism - Allocoprobacillus halotolerans
KEGG pathway ahq00440
Class: Metabolism > Metabolism of other amino acids
